Pentose phosphate pathway - Roseburia faecis
KEGG pathway rfc00030
Organism: Roseburia faecis (Prokaryotes > Bacteria > Clostridia > Roseburia)
The steps and any description are KEGG's general ones. This genome's genes are matched to them by orthology.
Class: Metabolism > Carbohydrate metabolism

The pentose phosphate pathway is a process of glucose turnover that produces NADPH as reducing equivalents and pentoses as essential parts of nucleotides. There are two different phases in the pathway. One is irreversible oxidative phase in which glucose-6P is converted to ribulose-5P by oxidative decarboxylation, and NADPH is generated. The other is reversible non-oxidative phase in which phosphorylated sugars are interconverted to generate xylulose-5P, ribulose-5P, and ribose-5P. Phosphoribosyl pyrophosphate (PRPP) formed from ribose-5P is an activated compound used in the biosynthesis of histidine and purine/pyrimidine nucleotides. This pathway map also shows the Entner-Doudoroff pathway where 6-P-gluconate is dehydrated and then cleaved into pyruvate and glyceraldehyde-3P.

## Pentose phosphate pathway, non-oxidative phase, fructose-6P => ribose-5P (module M00007, complete in this genome)
(1) D-Fructose 6-phosphate + D-Glyceraldehyde 3-phosphate <=> D-Erythrose 4-phosphate + D-Xylulose 5-phosphate (R01067, EC 2.2.1.1). Catalysed by transketolase: ACIRUI_10625, ACIRUI_10630, ACIRUI_13545, ACIRUI_13550, ACIRUI_13575, ACIRUI_13750, ACIRUI_13755.
(2) D-Erythrose 4-phosphate + D-Fructose 6-phosphate <=> Sedoheptulose 7-phosphate + D-Glyceraldehyde 3-phosphate. Sedoheptulose 7-phosphate + D-Glyceraldehyde 3-phosphate <=> D-Erythrose 4-phosphate + D-Fructose 6-phosphate (R08575, EC 2.2.1.2). Catalysed by transaldolase: fsa (ACIRUI_10635).
(3) Sedoheptulose 7-phosphate + D-Glyceraldehyde 3-phosphate <=> D-Ribose 5-phosphate + D-Xylulose 5-phosphate (R01641, EC 2.2.1.1). Catalysed by transketolase: ACIRUI_10625, ACIRUI_10630, ACIRUI_13545, ACIRUI_13550, ACIRUI_13575, ACIRUI_13750, ACIRUI_13755.
(4) D-Xylulose 5-phosphate <=> D-Ribulose 5-phosphate. D-Ribulose 5-phosphate <=> D-Xylulose 5-phosphate (R01529, EC 5.1.3.1). Catalysed by ribulose-phosphate 3-epimerase: rpe (ACIRUI_00335), ACIRUI_07000.
(5) D-Ribulose 5-phosphate <=> D-Ribose 5-phosphate. D-Ribose 5-phosphate <=> D-Ribulose 5-phosphate (R01056, EC 5.3.1.6). Catalysed by ribose 5-phosphate isomerase B: rpiB (ACIRUI_06315).

## Pentose phosphate pathway (Pentose phosphate cycle) (module M00004, partly present)
(1) beta-D-Glucose 6-phosphate => D-Glucono-1,5-lactone 6-phosphate. Reaction R02736 or R10907. No gene is listed for this step.
(2) D-Glucono-1,5-lactone 6-phosphate => 6-Phospho-D-gluconate. Reaction R02035. No gene is listed for this step.
(3) 6-Phospho-D-gluconate => D-Ribulose 5-phosphate. Reaction R01528 or R10221. No gene is listed for this step.
(4) D-Ribulose 5-phosphate <=> D-Xylulose 5-phosphate. Reaction R01529 (rpe, ACIRUI_07000), as in step 4 of module M00007.
(5) From the product of step 3: D-Ribulose 5-phosphate <=> D-Ribose 5-phosphate. Reaction R01056 (rpiB), as in step 5 of module M00007.
(6) D-Ribose 5-phosphate + D-Xylulose 5-phosphate <=> Sedoheptulose 7-phosphate + D-Glyceraldehyde 3-phosphate. Reaction R01641 (ACIRUI_10625, ACIRUI_10630, ACIRUI_13545, ACIRUI_13550, ACIRUI_13575, ACIRUI_13750, ACIRUI_13755), as in step 3 of module M00007.
(7) Sedoheptulose 7-phosphate + D-Glyceraldehyde 3-phosphate <=> D-Erythrose 4-phosphate + D-Fructose 6-phosphate. Reaction R08575 (fsa), as in step 2 of module M00007.
(8) D-Erythrose 4-phosphate + D-Xylulose 5-phosphate <=> D-Fructose 6-phosphate + D-Glyceraldehyde 3-phosphate. Reaction R01067 (ACIRUI_10625, ACIRUI_10630, ACIRUI_13545, ACIRUI_13550, ACIRUI_13575, ACIRUI_13750, ACIRUI_13755), as in step 1 of module M00007.
(9) D-Fructose 6-phosphate <=> alpha-D-Glucose 6-phosphate. alpha-D-Glucose 6-phosphate <=> D-Fructose 6-phosphate (R13199, EC 5.3.1.9). Catalysed by glucose-6-phosphate isomerase: ACIRUI_09840.
(10) alpha-D-Glucose 6-phosphate <=> beta-D-Glucose 6-phosphate (R02739, EC 5.3.1.9). Catalysed by glucose-6-phosphate isomerase: ACIRUI_09840.

## Formaldehyde assimilation, ribulose monophosphate pathway (module M00345, partly present)
(1) D-Ribulose 5-phosphate + Formaldehyde <=> D-arabino-Hex-3-ulose 6-phosphate. Reaction R05338. No gene is listed for this step.
(2) D-arabino-Hex-3-ulose 6-phosphate <=> D-Fructose 6-phosphate. Reaction R05339. No gene is listed for this step.
(3) D-Fructose 6-phosphate => D-Fructose 1,6-bisphosphate. ATP + D-Fructose 6-phosphate <=> ADP + D-Fructose 1,6-bisphosphate (R00756, EC 2.7.1.11). Catalysed by 6-phosphofructokinase 1: pfkA (ACIRUI_16200); ATP-dependent phosphofructokinase / diphosphate-dependent phosphofructokinase: ACIRUI_05145, ACIRUI_13730.
(4) D-Fructose 1,6-bisphosphate <=> D-Glyceraldehyde 3-phosphate. D-Fructose 1,6-bisphosphate <=> Glycerone phosphate + D-Glyceraldehyde 3-phosphate (R01068, EC 4.1.2.13). Catalysed by fructose-bisphosphate aldolase, class II: fba (ACIRUI_07200).

## Further reactions
D-Ribose 5-phosphate <=> 5-Phospho-alpha-D-ribose 1-diphosphate. ATP + D-Ribose 5-phosphate <=> AMP + 5-Phospho-alpha-D-ribose 1-diphosphate (R01049, EC 2.7.6.1). Catalysed by ribose-phosphate pyrophosphokinase: ACIRUI_14820.
D-Xylulose 5-phosphate => D-Glyceraldehyde 3-phosphate. D-Xylulose 5-phosphate + Orthophosphate <=> Acetyl phosphate + D-Glyceraldehyde 3-phosphate + H2O (R01621, EC 4.1.2.9). Catalysed by xylulose-5-phosphate/fructose-6-phosphate phosphoketolase: ACIRUI_16385.
D-Fructose 6-phosphate <=> D-Fructose 1,6-bisphosphate. Diphosphate + D-Fructose 6-phosphate <=> Orthophosphate + D-Fructose 1,6-bisphosphate (R00764, EC 2.7.1.90). Catalysed by ATP-dependent phosphofructokinase / diphosphate-dependent phosphofructokinase: ACIRUI_05145, ACIRUI_13730.
D-Fructose 1,6-bisphosphate => D-Fructose 6-phosphate. D-Fructose 1,6-bisphosphate + H2O <=> D-Fructose 6-phosphate + Orthophosphate (R00762, EC 3.1.3.11). Catalysed by fructose-1,6-bisphosphatase III: ACIRUI_05065.
alpha-D-Glucose 6-phosphate <=> beta-D-Fructose 6-phosphate (R02740, EC 5.3.1.9). Catalysed by glucose-6-phosphate isomerase: ACIRUI_09840.
alpha-D-Ribose 1-phosphate <=> D-Ribose 5-phosphate (R01057, EC 5.4.2.2, 5.4.2.7). Catalysed by phosphoglucomutase: ACIRUI_06960, ACIRUI_15085; phosphopentomutase: ACIRUI_04975.
2-Deoxy-D-ribose 1-phosphate <=> 2-Deoxy-D-ribose 5-phosphate (R02749, EC 5.4.2.7). Catalysed by phosphopentomutase: ACIRUI_04975.

## Modules complete in this genome
PRPP biosynthesis, ribose-5P => PRPP (M00005)
Pentose phosphate pathway, non-oxidative phase, fructose-6P => ribose-5P (M00007)
